Oxalate degradation in Allobosea caraganae

Class: Metabolic intermediate degradation. Proteins placed by automatic annotation (unreviewed entries).

Sub-pathway: CO(2) and formate from oxalate
Step 1 of 2: formyl-CoA transferase (EC 2.8.3.16). Genes: frc (DWE98_23045, A0A370L069), frc (DWE98_02235, A0A370LBN7)
  formyl-CoA + oxalate = oxalyl-CoA + formate [RHEA:16545]
